Porphyrin metabolism - Fulvia fulva
KEGG pathway ffu00860
Organism: Fulvia fulva (Eukaryotes > Fungi > Ascomycetes > Dothideomycetes)
Genes are placed on KEGG's reference pathway by orthology. The organism may not use every step.
Class: Metabolism > Metabolism of cofactors and vitamins

Porphyrins are a group of chemical compounds with the backbone ring structure consisting of four linked pyrrole units. Metal complexes of porphyrins, as well as those of corrinoids with the one-carbon shorter ring structure, play important biological roles. They include iron-containing heme, magnesium-containing chlorophyll, nickel-containing coenzyme F430 and cobalt-containing cobamide (such as vitamin B12 coenzyme) as shown in this map.

[Heme biosynthesis, animals and fungi, glycine => heme (module M00868, complete in this genome)]
Step 1: Glycine => 5-Aminolevulinate. Succinyl-CoA + Glycine <=> 5-Aminolevulinate + CoA + CO2 (R00830, EC 2.3.1.37). Catalysed by 5-aminolevulinate synthase: CLAFUR5_07667.
Step 2: 5-Aminolevulinate => Porphobilinogen. 2 5-Aminolevulinate <=> Porphobilinogen + 2 H2O (R00036, EC 4.2.1.24). Catalysed by porphobilinogen synthase: CLAFUR5_13920.
Step 3: Porphobilinogen => Hydroxymethylbilane. 4 Porphobilinogen + H2O <=> Hydroxymethylbilane + 4 Ammonia (R00084, EC 2.5.1.61). Catalysed by hydroxymethylbilane synthase: CLAFUR5_03203.
Step 4: Hydroxymethylbilane => Uroporphyrinogen III. Hydroxymethylbilane <=> Uroporphyrinogen III + H2O (R03165, EC 4.2.1.75). Catalysed by uroporphyrinogen-III synthase: CLAFUR5_09137.
Step 5: Uroporphyrinogen III => Coproporphyrinogen III. Uroporphyrinogen III <=> Coproporphyrinogen III + 4 CO2 (R03197, EC 4.1.1.37). Catalysed by uroporphyrinogen decarboxylase: CLAFUR5_08701.
Step 6: Coproporphyrinogen III => Protoporphyrinogen IX. Coproporphyrinogen III + Oxygen <=> Protoporphyrinogen IX + 2 CO2 + 2 H2O (R03220, EC 1.3.3.3). Catalysed by coproporphyrinogen III oxidase: CLAFUR5_03766.
Step 7: Protoporphyrinogen IX => Protoporphyrin. Protoporphyrinogen IX + 3 Oxygen <=> Protoporphyrin + 3 Hydrogen peroxide (R03222, EC 1.3.3.4). Catalysed by protoporphyrinogen/coproporphyrinogen III oxidase: CLAFUR5_08948.
Step 8: Protoporphyrin => Heme. Protoporphyrin + Fe2+ <=> Heme + 2 H+ (R00310, EC 4.98.1.1). Catalysed by protoporphyrin/coproporphyrin ferrochelatase: CLAFUR5_05518.

[Heme biosynthesis, plants and bacteria, glutamate => heme (module M00121, partly present)]
Step 1: L-Glutamate => L-Glutamyl-tRNA(Glu). tRNA(Glu) + L-Glutamate + ATP <=> L-Glutamyl-tRNA(Glu) + Diphosphate + AMP (R05578, EC 6.1.1.17). Catalysed by glutamyl-tRNA synthetase: CLAFUR5_03817, CLAFUR5_07615.
Step 2: L-Glutamyl-tRNA(Glu) => (S)-4-Amino-5-oxopentanoate. Reaction R04109. No gene is listed for this step.
Step 3: (S)-4-Amino-5-oxopentanoate => 5-Aminolevulinate. 5-Aminolevulinate <=> (S)-4-Amino-5-oxopentanoate (R02272, EC 5.4.3.8). Catalysed by glutamate-1-semialdehyde 2,1-aminomutase: CLAFUR5_11251.
Step 4: 5-Aminolevulinate => Porphobilinogen. Reaction R00036 (CLAFUR5_13920), as in step 2 of module M00868.
Step 5: Porphobilinogen => Hydroxymethylbilane. Reaction R00084 (CLAFUR5_03203), as in step 3 of module M00868.
Step 6: Hydroxymethylbilane => Uroporphyrinogen III. Reaction R03165 (CLAFUR5_09137), as in step 4 of module M00868.
Step 7: Uroporphyrinogen III => Coproporphyrinogen III. Reaction R03197 (CLAFUR5_08701), as in step 5 of module M00868.
Step 8: Coproporphyrinogen III => Protoporphyrinogen IX. Reaction R03220 (CLAFUR5_03766), as in step 6 of module M00868.
Step 9: Protoporphyrinogen IX => Protoporphyrin. Reaction R03222 (CLAFUR5_08948), as in step 7 of module M00868.
Step 10: Protoporphyrin => Heme. Reaction R00310 (CLAFUR5_05518), as in step 8 of module M00868.

[Siroheme biosynthesis, glutamyl-tRNA => siroheme (module M00846, partly present)]
Step 1: L-Glutamyl-tRNA(Glu) => (S)-4-Amino-5-oxopentanoate. Reaction R04109. No gene is listed for this step.
Step 2: (S)-4-Amino-5-oxopentanoate => 5-Aminolevulinate. Reaction R02272 (CLAFUR5_11251), as in step 3 of module M00121.
Step 3: 5-Aminolevulinate => Porphobilinogen. Reaction R00036 (CLAFUR5_13920), as in step 2 of module M00868.
Step 4: Porphobilinogen => Hydroxymethylbilane. Reaction R00084 (CLAFUR5_03203), as in step 3 of module M00868.
Step 5: Hydroxymethylbilane => Uroporphyrinogen III. Reaction R03165 (CLAFUR5_09137), as in step 4 of module M00868.
Step 6: Uroporphyrinogen III => Precorrin 2. 2 S-Adenosyl-L-methionine + Uroporphyrinogen III <=> 2 S-Adenosyl-L-homocysteine + Precorrin 2 (R03194, EC 2.1.1.107). Catalysed by uroporphyrin-III C-methyltransferase: CLAFUR5_14397.
Step 7: Precorrin 2 => Sirohydrochlorin. Precorrin 2 + NAD+ <=> Sirohydrochlorin + NADH + H+ (R03947, EC 1.3.1.76). Catalysed by precorrin-2 dehydrogenase / sirohydrochlorin ferrochelatase: CLAFUR5_02481.
Step 8: Sirohydrochlorin => Siroheme. Siroheme + 2 H+ <=> Fe2+ + Sirohydrochlorin (R02864, EC 4.99.1.4). Catalysed by precorrin-2 dehydrogenase / sirohydrochlorin ferrochelatase: CLAFUR5_02481.

[Heme biosynthesis, bacteria, glutamyl-tRNA => coproporphyrin III => heme (module M00926, partly present)]
Step 1: L-Glutamyl-tRNA(Glu) => (S)-4-Amino-5-oxopentanoate. Reaction R04109. No gene is listed for this step.
Step 2: (S)-4-Amino-5-oxopentanoate => 5-Aminolevulinate. Reaction R02272 (CLAFUR5_11251), as in step 3 of module M00121.
Step 3: 5-Aminolevulinate => Porphobilinogen. Reaction R00036 (CLAFUR5_13920), as in step 2 of module M00868.
Step 4: Porphobilinogen => Hydroxymethylbilane. Reaction R00084 (CLAFUR5_03203), as in step 3 of module M00868.
Step 5: Hydroxymethylbilane => Uroporphyrinogen III. Reaction R03165 (CLAFUR5_09137), as in step 4 of module M00868.
Step 6: Uroporphyrinogen III => Coproporphyrinogen III. Reaction R03197 (CLAFUR5_08701), as in step 5 of module M00868.
Step 7: Coproporphyrinogen III => Coproporphyrin III. Coproporphyrinogen III + 3 Oxygen <=> Coproporphyrin III + 3 Hydrogen peroxide (R04178, EC 1.3.3.15). Catalysed by protoporphyrinogen/coproporphyrinogen III oxidase: CLAFUR5_08948.
Step 8: Coproporphyrin III => Fe-coproporphyrin III. Fe-coproporphyrin III + 2 H+ <=> Coproporphyrin III + Fe2+ (R11329, EC 4.99.1.9). Catalysed by protoporphyrin/coproporphyrin ferrochelatase: CLAFUR5_05518.
Step 9: Fe-coproporphyrin III => Heme. Reaction R11522. No gene is listed for this step.

[Further reactions]
- Uroporphyrinogen I => Coproporphyrinogen I. Uroporphyrinogen I <=> Coproporphyrinogen I + 4 CO2 (R04972, EC 4.1.1.37). Catalysed by uroporphyrinogen decarboxylase: CLAFUR5_08701.
- Fe2+ => Fe3+. Oxygen + 4 Fe2+ + 4 H+ <=> 4 Fe3+ + 2 H2O (R00078, EC 1.16.3.1). Catalysed by frataxin: CLAFUR5_01246.
- Bilirubin => Biliverdin. 2 Bilirubin + Oxygen <=> 2 Biliverdin + 2 H2O (R02394, EC 1.3.3.5). Catalysed by bilirubin oxidase: CLAFUR5_02111.
- Heme => Cytochrome c. Cytochrome c <=> Apocytochrome c + Heme (R02480, EC 4.4.1.17). Catalysed by cytochrome c heme-lyase: CLAFUR5_10244, CLAFUR5_13532.
- Heme => Heme O. Heme + H2O + trans,trans-Farnesyl diphosphate <=> Heme O + Diphosphate (R07411, EC 2.5.1.141). Catalysed by heme o synthase: CLAFUR5_02070.
- Heme O => Heme A. Heme O + H2O + 2 Acceptor <=> Heme A + 2 Reduced acceptor (R07412, EC 1.17.99.9). Catalysed by heme a synthase: CLAFUR5_01549.

[Compounds on the reference map, across all species]
L-Glutamate; Heme; Glycine; L-Threonine; Cobamide coenzyme; 5-Aminolevulinate; Bilirubin; Biliverdin; Cytochrome c; Cob(II)alamin; Siroheme; Cob(I)alamin; Porphobilinogen; Aquacob(III)alamin; Hydroxymethylbilane; Uroporphyrinogen III; Protoporphyrinogen IX; Hemoglobin; Chlorophyllide; Protoporphyrin; Precorrin 2; Uroporphyrin III; 4,5-Dioxopentanoate; Cyanocobalamin; Protochlorophyllide; L-Glutamyl-tRNA(Glu); Transferrin[Fe(II)]2; Dimethylbenzimidazole; Transferrin[Fe(III)]2; (R)-1-Aminopropan-2-ol; Coproporphyrinogen III; Aminoimidazole ribotide; Magnesium protoporphyrin; (S)-4-Amino-5-oxopentanoate; D-1-Aminopropan-2-ol O-phosphate; Magnesium protoporphyrin monomethyl ester; N1-(5-Phospho-alpha-D-ribosyl)-5,6-dimethylbenzimidazole; Chlorophyll a; Chlorophyll b; Uroporphyrinogen I; Uroporphyrin I; Coproporphyrinogen I; Coproporphyrin I; Coproporphyrin III; Precorrin 3A; Cobyrinate; Cobinamide; alpha-Ribazole; Coenzyme F430; Sirohydrochlorin; Apoferritin; Apotransferrin; Oxyhemoglobin; Myoglobin; Cytochrome a; Catalase; Peroxidase; (3Z)-Phycocyanobilin; Bilirubin beta-diglucuronide; L-Urobilinogen; I-Urobilinogen; D-Urobilinogen; L-Urobilin; Urobilin; D-Urobilin; Pheophytin a; Bacteriopheophytin; (3Z)-Phycoerythrobilin; (3Z)-Phytochromobilin; Precorrin 6Y; Precorrin 6X; Hydrogenobyrinate; Precorrin 3B; Precorrin 4; Precorrin 8X; Precorrin 5; Hydrogenobyrinate a,c diamide; Cob(II)yrinate a,c diamide; Cob(I)yrinate a,c diamide; Adenosyl cobyrinate a,c diamide; Adenosyl cobyrinate hexaamide; Adenosyl cobinamide; Adenosyl cobinamide phosphate; Adenosine-GDP-cobinamide; Bacteriochlorophyll a; Bacteriochlorophyll b; Cobalt-sirohydrochlorin; Cobalt-precorrin 4; Cobalt-precorrin 6; Cobalt-dihydro-precorrin 6; Cobalt-precorrin 8; 15,16-Dihydrobiliverdin; 13(1)-Hydroxy-magnesium-protoporphyrin IX 13-monomethyl ester; 13(1)-Oxo-magnesium-protoporphyrin IX 13-monomethyl ester; Divinylprotochlorophyllide; Divinyl chlorophyllide a; Divinylchlorophyll a; Zn-Bacteriochlorophyll a; L-Threonine O-3-phosphate; Fe2+; Fe3+; Heme A; Heme O; Cobalt-precorrin 5A; Cobalt-precorrin 5B; Cobalt-precorrin 7; 7(1)-Hydroxychlorophyllide a; Chlorophyllide b; Cobalt-factor III; Pheophorbide a; Red chlorophyll catabolite; Pyropheophorbide a; Primary fluorescent chlorophyll catabolite; 7(1)-Hydroxychlorophyll a; 3-Vinylbacteriochlorophyllide a; 3-Hydroxyethylbacteriochlorophyllide a; 3-Hydroxyethylchlorophyllide a; Bacteriochlorophyllide a; Bacteriochlorophyllide b; 8-Ethyl-12-methyl-3-vinylbacteriochlorophyllide d; Bacteriochlorophyllide d; Bacteriochlorophyllide c; Bacteriochlorophyll d; Bacteriochlorophyll c; Ferritin; 5-Oxo-delta-bilirubin; Geranylgeranyl bacteriochlorophyllide a; Fe-coproporphyrin III; 8,12-Diethyl-3-vinylbacteriochlorophyllide d; 12-Ethyl-8-propyl-3-vinylbacteriochlorophyllide d; 12-Ethyl-8-isobutyl-3-vinylbacteriochlorophyllide d; 8-Ethyl-12-methylbacteriochlorophyllide d; 8,12-Diethylbacteriochlorophyllide d; 12-Ethyl-8-propylbacteriochlorophyllide d; 12-Ethyl-8-isobutylbacteriochlorophyllide d; Geranylgeranyl bacteriochlorophyllide b; Nickel-sirohydrochlorin; Nickel-sirohydrochlorin a,c-diamide; 15,17(3)-Seco-F430-17(3)-acid; Bacteriochlorophyllide e; Biliverdin-IX-delta; Biliverdin-IX-beta; 5-Hydroxybenzimidazole; 12,18-Didecarboxysiroheme; Dihydro-heme d1; Heme d1; 5-Methoxybenzimidazole; 5-Methoxy-6-methylbenzimidazole

[Modules complete in this genome]
- Heme biosynthesis, animals and fungi, glycine => heme (M00868)

[Related pathways]
- Purine metabolism; Alanine, aspartate and glutamate metabolism; Glycine, serine and threonine metabolism; Riboflavin metabolism
